Hexose metabolism in Bacteroides luti

Class: Carbohydrate metabolism. Proteins placed by automatic annotation (unreviewed entries).

Member: aldose 1-epimerase (EC 5.1.3.3). Genes: SAMN05444405_110113 (A0A1M5CPX6), SAMN05444405_110116 (A0A1M5CQ86), SAMN05444405_11383 (A0A1M5ECJ6)
  alpha-D-glucose = beta-D-glucose [RHEA:10264]
